Organism: Homo sapiens

Components:
- SRGAP2 (SLIT-ROBO Rho GTPase-activating protein 2, UniProt O75044)
- SRGAP1 (SLIT-ROBO Rho GTPase-activating protein 1, UniProt Q7Z6B7)

hu.MAP: huMAP3_00235.1
Evidence: machine learning method evidence used in automatic assertion (ECO:0008004)

Complex: Predicted complex SRGAP1-SRGAP2
Complex Portal accession: CPX-20270